Pathway: Glycerolipid metabolism - Halophilic archaeon
KEGG pathway hah00561
Organism: Halophilic archaeon (Prokaryotes > Archaea > Methanobacteriota > unclassified Halobacteriales)
Genes are placed on KEGG's reference pathway by orthology. The organism may not use every step.
Class: Metabolism > Lipid metabolism

Reactions
UDP-glucose => UDP-6-sulfoquinovose. UDP-glucose + Sulfite <=> UDP-6-sulfoquinovose + H2O (R05775, EC 3.13.1.1). Catalysed by UDP-sulfoquinovose synthase: Halar_1617.
Glycerol => sn-Glycerol 3-phosphate. ATP + Glycerol <=> ADP + sn-Glycerol 3-phosphate (R00847, EC 2.7.1.30). Catalysed by glycerol kinase: Halar_2747.
1,2-Diacyl-3-alpha-D-glucosyl-sn-glycerol => alpha-Kojibiosyldiacylglycerol. UDP-glucose + 1,2-Diacyl-3-alpha-D-glucosyl-sn-glycerol <=> UDP + alpha-Kojibiosyldiacylglycerol (R05164, EC 2.4.1.208). Catalysed by 1,2-diacylglycerol-3-alpha-glucose alpha-1,2-glucosyltransferase: Halar_1467.
D-Glyceraldehyde <=> D-Glycerate. D-Glyceraldehyde + NAD+ + H2O <=> D-Glycerate + NADH + H+ (R01752, EC 1.2.1.3). Catalysed by aldehyde dehydrogenase (NAD+): Halar_1036, Halar_2158.
D-Glycerate => 2-Phospho-D-glycerate. D-Glycerate + ATP <=> 2-Phospho-D-glycerate + ADP (R08572, EC 2.7.1.165). Catalysed by glycerate 2-kinase: Halar_1483.
